# DNA damage response > homologous recombination repair (HR) > BRCC regulatory holo-complex > BRCA1-BARD1 E3 ubiquitin ligase heterodimer > component BRCA1/BARD1

Organism: Beta vulgaris subsp. vulgaris
Source: MapMan bin assignment (MapMan store resource 534)

Genes assigned to this bin (3):
- bv4_086510_dekr
- bv7_165610_outk
- bv8_187360_ytit

Identifier: 14.3.1.1.1
Parent bin: DNA damage response > homologous recombination repair (HR) > BRCC regulatory holo-complex > BRCA1-BARD1 E3 ubiquitin ligase heterodimer
